A KEGG organism pathway
Organism: Brevibacterium aurantiacum (Prokaryotes > Bacteria > Actinomycetota > Brevibacterium)
The steps and any description are KEGG's general ones. This genome's genes are matched to them by orthology.

Genes
* BLSMQ_0933: Endonuclease III [K10773; EC 3.2.2.-, 4.2.99.18]
* BLSMQ_3247: Uracil-DNA glycosylase, family 1 [K03648; EC 3.2.2.27]
* BLSMQ_1011: A/G-specific adenine glycosylase [K03575; EC 3.2.2.31]
* BLSMQ_0715: Formamidopyrimidine-DNA glycosylase [K10563; EC 3.2.2.23, 4.2.99.18]
* BLSMQ_2595: Formamidopyrimidine-DNA glycosylase [K10563; EC 3.2.2.23, 4.2.99.18]
* BLSMQ_1839: Methylated-DNA--protein-cysteine methyltransferase [K13529; EC 3.2.2.21]
* BLSMQ_3173: DNA-3-methyladenine glycosylase [K01246; EC 3.2.2.20]
* BLSMQ_1597: G:T/U mismatch-specific uracil/thymine DNA-glycosylase [K03649; EC 3.2.2.28]
* BLSMQ_1269: Exodeoxyribonuclease III [K01142; EC 3.1.11.2]
* BLSMQ_3584: Exodeoxyribonuclease III [K01142; EC 3.1.11.2]
* BLSMQ_2166: DNA polymerase I [K02335; EC 2.7.7.7]
* BLSMQ_2679: DNA ligase [K01972; EC 6.5.1.2]

The pathway described above: Base excision repair - Brevibacterium aurantiacum
KEGG pathway blin03410
Class: Genetic Information Processing > Replication and repair

Base excision repair (BER) is the predominant DNA damage repair pathway for the processing of small base lesions, derived from oxidation and alkylation damages. BER is normally defined as DNA repair initiated by lesion-specific DNA glycosylases and completed by either of the two sub-pathways: short-patch BER where only one nucleotide is replaced and long-patch BER where 2-13 nucleotides are replaced. Each sub-pathway of BER relies on the formation of protein complexes that assemble at the site of the DNA lesion and facilitate repair in a coordinated fashion. This process of complex formation appears to provide an increase in specificity and efficiency to the BER pathway, thereby facilitating the maintenance of genome integrity by preventing the accumulation of highly toxic repair intermediates.
